Cysteine and methionine metabolism - Hymenobacter yonginensis
KEGG pathway hyk00270
Organism: Hymenobacter yonginensis (Prokaryotes > Bacteria > Bacteroidota > Hymenobacter)
Projected from a reference pathway through KEGG orthologs, so not all of it need apply to this organism.
Class: Metabolism > Amino acid metabolism

[Cysteine biosynthesis, serine => cysteine (module M00021, complete in this genome)]
1) L-Serine <=> O-Acetyl-L-serine. L-Serine + Acetyl-CoA <=> O-Acetyl-L-serine + CoA (R00586, EC 2.3.1.30). Catalysed by serine O-acetyltransferase: O9Z63_01590.
2) O-Acetyl-L-serine + Hydrogen sulfide => L-Cysteine. O-Acetyl-L-serine + Hydrogen sulfide <=> L-Cysteine + Acetate (R00897, EC 2.5.1.47). Catalysed by cysteine synthase: cysK (O9Z63_01585).

[Methionine biosynthesis, aspartate => homoserine => methionine (module M00017, partly present)]
1) L-Aspartate => 4-Phospho-L-aspartate. ATP + L-Aspartate <=> ADP + 4-Phospho-L-aspartate (R00480, EC 2.7.2.4). Catalysed by aspartate kinase: O9Z63_03935, O9Z63_06045; bifunctional aspartokinase / homoserine dehydrogenase 1: thrA (O9Z63_16765).
2) 4-Phospho-L-aspartate => L-Aspartate 4-semialdehyde. L-Aspartate 4-semialdehyde + Orthophosphate + NADP+ <=> 4-Phospho-L-aspartate + NADPH + H+ (R02291, EC 1.2.1.11). Catalysed by aspartate-semialdehyde dehydrogenase: O9Z63_19960.
3) L-Aspartate 4-semialdehyde <=> L-Homoserine. L-Homoserine + NAD+ <=> L-Aspartate 4-semialdehyde + NADH + H+ (R01773, EC 1.1.1.3). Catalysed by homoserine dehydrogenase: O9Z63_19885; bifunctional aspartokinase / homoserine dehydrogenase 1: thrA. Alternatively: L-Homoserine + NADP+ <=> L-Aspartate 4-semialdehyde + NADPH + H+ (R01775, EC 1.1.1.3). Catalysed by homoserine dehydrogenase: O9Z63_19885; bifunctional aspartokinase / homoserine dehydrogenase 1: thrA.
4) L-Homoserine <=> O-Succinyl-L-homoserine. Succinyl-CoA + L-Homoserine <=> CoA + O-Succinyl-L-homoserine (R01777, EC 2.3.1.46). Catalysed by homoserine O-acetyltransferase/O-succinyltransferase: metX (O9Z63_19890).
5) O-Succinyl-L-homoserine => L-Cystathionine. Reaction R03260. No gene is listed for this step.
6) From the product of step 3: L-Homoserine => O-Phospho-L-homoserine. ATP + L-Homoserine <=> ADP + O-Phospho-L-homoserine (R01771, EC 2.7.1.39). Catalysed by homoserine kinase: O9Z63_16770.
7) O-Phospho-L-homoserine => L-Cystathionine. Reaction R13363. No gene is listed for this step.
8) L-Cystathionine => L-Homocysteine. L-Cystathionine + H2O <=> L-Homocysteine + Ammonia + Pyruvate (R01286, EC 4.4.1.13). Catalysed by cysteine-S-conjugate beta-lyase: O9Z63_13000.
9) L-Homocysteine => L-Methionine. 5-Methyltetrahydrofolate + L-Homocysteine <=> Tetrahydrofolate + L-Methionine (R00946, EC 2.1.1.13). Catalysed by 5-methyltetrahydrofolate--homocysteine methyltransferase: metH (O9Z63_16405).

[Methionine degradation (module M00035, partly present)]
1) L-Methionine => S-Adenosyl-L-methionine. Orthophosphate + Diphosphate + S-Adenosyl-L-methionine <=> ATP + L-Methionine + H2O (R00177, EC 2.5.1.6). Catalysed by S-adenosylmethionine synthetase: metK (O9Z63_14475).
2) S-Adenosyl-L-methionine => S-Adenosyl-L-homocysteine. Reaction R04858. No gene is listed for this step.
3) S-Adenosyl-L-homocysteine => L-Homocysteine. S-Adenosyl-L-homocysteine + H2O <=> Adenosine + L-Homocysteine (R00192, EC 3.13.2.1). Catalysed by adenosylhomocysteinase: ahcY (O9Z63_14285).
4) L-Serine + L-Homocysteine => L-Cystathionine. Reaction R01290. No gene is listed for this step.

[Further reactions]
- S-Adenosyl-L-methionine => S-Adenosylmethioninamine. S-Adenosyl-L-methionine + H+ <=> S-Adenosylmethioninamine + CO2 (R00178, EC 4.1.1.50). Catalysed by S-adenosylmethionine decarboxylase: O9Z63_03005.
- S-Adenosylmethioninamine => 5'-Methylthioadenosine. S-Adenosylmethioninamine + Putrescine <=> 5'-Methylthioadenosine + Spermidine (R01920, EC 2.5.1.16). Catalysed by spermidine synthase: O9Z63_02985.
- Methanethiol => L-Methionine. O-Acetyl-L-homoserine + Methanethiol <=> L-Methionine + Acetate (R00651, EC 2.5.1.49). Catalysed by O-acetylhomoserine (thiol)-lyase: O9Z63_19895.
- L-Homoserine => O-Acetyl-L-homoserine. Acetyl-CoA + L-Homoserine <=> CoA + O-Acetyl-L-homoserine (R01776, EC 2.3.1.31). Catalysed by homoserine O-acetyltransferase/O-succinyltransferase: metX.
- O-Acetyl-L-homoserine => L-Homocysteine. O-Acetyl-L-homoserine + Hydrogen sulfide <=> L-Homocysteine + Acetate (R01287, EC 2.5.1.49). Catalysed by O-acetylhomoserine (thiol)-lyase: O9Z63_19895.
- O-Acetyl-L-homoserine => L-Homocysteine. O-Acetyl-L-homoserine + Thiosulfate + Thioredoxin + H+ <=> L-Homocysteine + Sulfite + Thioredoxin disulfide + Acetate (R02026). Catalysed by O-acetylhomoserine (thiol)-lyase: O9Z63_19895.
- 2-Oxobutanoate <=> (S)-2-Aminobutanoate. (S)-2-Aminobutanoate + 2-Oxoglutarate <=> 2-Oxobutanoate + L-Glutamate (R10991, EC 2.6.1.42). Catalysed by branched-chain amino acid aminotransferase: O9Z63_12230.
- L-Cysteine <=> Pyruvate. L-Cysteine + H2O <=> Hydrogen sulfide + Pyruvate + Ammonia (R00782, EC 4.4.1.13). Catalysed by cysteine-S-conjugate beta-lyase: O9Z63_13000.
- 3-Sulfino-L-alanine => 3-Sulfinylpyruvate. 3-Sulfino-L-alanine + 2-Oxoglutarate <=> 3-Sulfinylpyruvate + L-Glutamate (R02619, EC 2.6.1.1). Catalysed by aspartate aminotransferase: O9Z63_00640, O9Z63_02615, O9Z63_06125, O9Z63_10445.
- L-Cysteine <=> Mercaptopyruvate. L-Cysteine + 2-Oxoglutarate <=> Mercaptopyruvate + Glutamate (R00896, EC 2.6.1.1). Catalysed by aspartate aminotransferase: O9Z63_00640, O9Z63_02615, O9Z63_06125, O9Z63_10445.
- L-Cysteate <=> 3-Sulfopyruvate. L-Cysteate + 2-Oxoglutarate <=> 3-Sulfopyruvate + L-Glutamate (R02433, EC 2.6.1.1). Catalysed by aspartate aminotransferase: O9Z63_00640, O9Z63_02615, O9Z63_06125, O9Z63_10445.
- L-Cystine => Thiocysteine. L-Cystine + H2O <=> Pyruvate + Ammonia + Thiocysteine (R02408, EC 4.4.1.13). Catalysed by cysteine-S-conjugate beta-lyase: O9Z63_13000.
- L-Serine => Dehydroalanine. L-Serine <=> Dehydroalanine + H2O (R00590, EC 4.3.1.17). Catalysed by L-serine dehydratase: sdaAB (O9Z63_07630), sdaAA (O9Z63_19025).
- O-Phospho-L-serine <=> 3-Phosphonooxypyruvate. O-Phospho-L-serine + 2-Oxoglutarate <=> 3-Phosphonooxypyruvate + L-Glutamate (R04173, EC 2.6.1.52). Catalysed by phosphoserine aminotransferase: O9Z63_04655.
- 3-Phosphonooxypyruvate <=> 3-Phospho-D-glycerate. 3-Phospho-D-glycerate + NAD+ <=> 3-Phosphonooxypyruvate + NADH + H+ (R01513, EC 1.1.1.95). Catalysed by D-3-phosphoglycerate dehydrogenase / 2-oxoglutarate reductase: serA (O9Z63_11625), O9Z63_05740.
- O-Phospho-L-serine => L-Cysteine. O-Phospho-L-serine + Hydrogen sulfide <=> L-Cysteine + Orthophosphate (R07274, EC 2.5.1.47). Catalysed by cysteine synthase: cysK.
- 1-Aminocyclopropane-1-carboxylate => 2-Oxobutanoate. 1-Aminocyclopropane-1-carboxylate + H2O <=> 2-Oxobutanoate + Ammonia (R00997, EC 3.5.99.7). Catalysed by 1-aminocyclopropane-1-carboxylate deaminase: O9Z63_19350.
- L-Methionine S-oxide => L-Methionine. L-Methionine + Thioredoxin disulfide + H2O <=> L-Methionine S-oxide + Thioredoxin (R02025, EC 1.8.4.14). Catalysed by L-methionine (R)-S-oxide reductase: O9Z63_17945.
- (2R)-3-Sulfolactate <=> 3-Sulfopyruvate. (2R)-3-Sulfolactate + NAD+ <=> 3-Sulfopyruvate + NADH + H+ (R07136, EC 1.1.1.37). Catalysed by malate dehydrogenase: mdh (O9Z63_01895).

[Modules complete in this genome]
- Cysteine biosynthesis, serine => cysteine (M00021)
